Fatty acid biosynthesis in Trichoderma simmonsii

Class: Lipid metabolism. Proteins placed by automatic annotation (unreviewed entries).

Member: very-long-chain (3R)-3-hydroxyacyl-CoA dehydratase (EC 4.2.1.134). Genes: H0G86_006013 (A0A8G0LAN7)
  a very-long-chain (3R)-3-hydroxyacyl-CoA = a very-long-chain (2E)-enoyl-CoA + H2O [RHEA:45812]
Member: very-long-chain 3-oxoacyl-CoA reductase (EC 1.1.1.330). Genes: H0G86_011535 (A0A8G0LQU3)
  a very-long-chain (3R)-3-hydroxyacyl-CoA + NADP(+) = a very-long-chain 3-oxoacyl-CoA + NADPH + H(+) [RHEA:48680]
